Fhod1
Organism: Mus musculus (translated from human by orthology)
Evidence: text mining, prediction, high-throughput screens or automatic expansion of pathway diagrams; not curated as such by hand
Identifier: Q6P9Q4
Protein name: FH1/FH2 domain-containing protein 1

Text-mined or predicted regulation:
Csnk1d (Casein kinase I isoform delta) acts on Fhod1 [NetworKIN; PMID 17570479]
Rhoa (Transforming protein RhoA) acts on Fhod1 [REACH; PMID 18239683]
Transcription factors without a cited paper, each regulates transcription of Fhod1: Cebpa, Ctcf, Egr1, Ets1, Fos, Hnf4a, Tfap2c, Znf263 [PAZAR, DoRothEA confidence D]; Zeb1 [ENCODE-proximal]
Phosphorylation at Ser1170 by Rhoa [REACH; PMID 18239683]
Phosphorylation at Thr1174 by Rhoa [REACH; PMID 18239683]